Coenzyme metabolism > iron-sulfur cluster assembly machinery > cytosolic CIA system > assembly phase > electron donor complex > component DRE2
Zea mays, MapMan bin assignment (MapMan store resource 537)

Identifier: 7.11.3.1.1.1
Parent bin: Coenzyme metabolism > iron-sulfur cluster assembly machinery > cytosolic CIA system > assembly phase > electron donor complex

Genes assigned to this bin (1):
- LOC103645768 (anamorsin homolog)
